L-cysteine biosynthesis in Nocardioides agri

Class: Amino-acid biosynthesis. Proteins placed by automatic annotation (unreviewed entries).

Sub-pathway: L-cysteine from L-homocysteine and L-serine
Step 1 of 2: cystathionine beta-synthase (EC 4.2.1.22). Genes: GON03_07585 (A0A6L6XNY5)
  L-homocysteine + L-serine = L,L-cystathionine + H2O [RHEA:10112]
